Organism: Oryza sativa ssp. indica
Source: MapMan bin assignment (PLAZA 5.0)

Mannan synthase activities (14):
OsR498G0612982500.01, OsR498G0611497000.01, OsR498G0305295700.01, OsR498G0203138600.01, OsR498G0815848400.01, OsR498G0204761200.01, OsR498G0815243400.01, OsR498G0816153900.01, OsR498G0612546200.01, OsR498G1018681600.01, OsR498G0917982100.01, OsR498G0611936300.01, OsR498G1019254300.01, OsR498G1221863800.01

Mannan accessory protein (1):
OsR498G0917749800.01

Galactoglucomannan galactosyltransferase (1):
OsR498G1120322800.01

MapMan bin: Cell wall organisation > hemicellulose > heteromannan > biosynthesis
Identifier: 21.2.3.1
Parent bin: Cell wall organisation > hemicellulose > heteromannan
Child terms with annotated genes: Cell wall organisation > hemicellulose > heteromannan > biosynthesis > mannan synthase activities (14); Cell wall organisation > hemicellulose > heteromannan > biosynthesis > mannan biosynthesis accessory protein (1); Cell wall organisation > hemicellulose > heteromannan > biosynthesis > galactoglucomannan galactosyltransferase (MUCI10) (1)
